# Protein translocation > nucleus > nucleocytoplasmic transport > cargo receptor activities > import karyopherin (IMB4)

Organism: Cenchrus purpureus
Source: MapMan bin assignment (PLAZA 5.0)

Genes assigned to this bin (1):
- GWHGAORA027019

Identifier: 23.5.1.2.5
Parent bin: Protein translocation > nucleus > nucleocytoplasmic transport > cargo receptor activities
